Glycolate biosynthesis in Xenorhabdus bovienii str. kraussei Quebec

Class: Organic acid metabolism. Proteins placed by automatic annotation (unreviewed entries).

Sub-pathway: glycolate from 2-phosphoglycolate
Step 1 of 1: phosphoglycolate phosphatase (EC 3.1.3.18). Genes: gph (XBKQ1_400038, A0A077PNH2)
  2-phosphoglycolate + H2O = glycolate + phosphate [RHEA:14369]
